Fatty acid biosynthesis in Oharaeibacter diazotrophicus

Class: Lipid metabolism. Proteins placed by automatic annotation (unreviewed entries).

Member: enoyl-[acyl-carrier-protein] reductase (NADH) (EC 1.3.1.9). Genes: EDD54_4273 (A0A4R6R7Z1), EDD54_3707 (A0A4R6R8S9), EDD54_1309 (A0A4R6RLK6)
  a 2,3-saturated acyl-[ACP] + NAD(+) = a (2E)-enoyl-[ACP] + NADH + H(+) [RHEA:10240]
Member: beta-ketoacyl-[acyl-carrier-protein] synthase III (EC 2.3.1.180). Genes: fabH (EDD54_0406, A0A4R6RJ10)
  malonyl-[ACP] + acetyl-CoA + H(+) = 3-oxobutanoyl-[ACP] + CO2 + CoA [RHEA:12080]
Member: 3-hydroxyacyl-[acyl-carrier-protein] dehydratase (EC 4.2.1.59); trans-2-decenoyl-[acyl-carrier-protein] isomerase (EC 5.3.3.14). Genes: fabA (EDD54_4275, A0A4R6R832)
  a (3R)-hydroxyacyl-[ACP] = a (2E)-enoyl-[ACP] + H2O [RHEA:13097]
  (3R)-hydroxydecanoyl-[ACP] = (2E)-decenoyl-[ACP] + H2O [RHEA:41860]
  (2E)-decenoyl-[ACP] = (3Z)-decenoyl-[ACP] [RHEA:23568]
Member: 3-oxoacyl-[acyl-carrier-protein] reductase (EC 1.1.1.100). Genes: EDD54_0444 (A0A4R6RKD0)
  a (3R)-hydroxyacyl-[ACP] + NADP(+) = a 3-oxoacyl-[ACP] + NADPH + H(+) [RHEA:17397]
Member: beta-ketoacyl-[acyl-carrier-protein] synthase I (EC 2.3.1.41); beta-ketoacyl-[acyl-carrier-protein] synthase II (EC 2.3.1.179). Genes: EDD54_0446 (A0A4R6RKT2)
  a fatty acyl-[ACP] + malonyl-[ACP] + H(+) = a 3-oxoacyl-[ACP] + holo-[ACP] + CO2 [RHEA:22836]
  (9Z)-hexadecenoyl-[ACP] + malonyl-[ACP] + H(+) = 3-oxo-(11Z)-octadecenoyl-[ACP] + holo-[ACP] + CO2 [RHEA:55040]
Other members. Genes: EDD54_0816 (A0A4R6RKF3), acpP (EDD54_0445, A0A4R6RLF9), EDD54_0974 (A0A4V3CWP0)
